Biotin biosynthesis in Nocardia brasiliensis ATCC 700358

Class: Cofactor biosynthesis. Proteins placed by automatic annotation (unreviewed entries).

Sub-pathway: 7,8-diaminononanoate from 8-amino-7-oxononanoate (SAM route)
Step 1 of 1: adenosylmethionine--8-amino-7-oxononanoate transaminase (EC 2.6.1.62). Genes: bioA (O3I_012045, K0EU22)
  (8S)-8-amino-7-oxononanoate + S-adenosyl-L-methionine = S-adenosyl-4-methylsulfanyl-2-oxobutanoate + (7R,8S)-7,8-diammoniononanoate [RHEA:16861]

Sub-pathway: biotin from 7,8-diaminononanoate
Step 2 of 2: biotin synthase (EC 2.8.1.6). Genes: bioB (O3I_012105, K0ESD4)
  (4R,5S)-dethiobiotin + (sulfur carrier)-SH + 2 reduced [2Fe-2S]-[ferredoxin] + 2 S-adenosyl-L-methionine = (sulfur carrier)-H + biotin + 2 5'-deoxyadenosine + 2 L-methionine + 2 oxidized [2Fe-2S]-[ferredoxin] [RHEA:22060]

Not placed at a step:
Other members. Genes: bioD (O3I_012055, K0ESC7)
